Prephenate biosynthesis in Gilliamella bombicola

Class: Metabolic intermediate biosynthesis. Proteins placed by automatic annotation (unreviewed entries).

Sub-pathway: prephenate from chorismate
Step 1 of 1: chorismate mutase (EC 5.4.99.5); prephenate dehydratase (EC 4.2.1.51). Genes: GA0061081_103196 (A0A1C4AYQ1)
  chorismate = prephenate [RHEA:13897]
  prephenate + H(+) = 3-phenylpyruvate + CO2 + H2O [RHEA:21648]

Not placed at a step:
Other members. Genes: GA0061081_11529 (A0A1C4DBX8)
